1-deoxy-D-xylulose 5-phosphate biosynthesis in Sphingomonas aracearum

Class: Metabolic intermediate biosynthesis. Proteins placed by automatic annotation (unreviewed entries).

Sub-pathway: 1-deoxy-D-xylulose 5-phosphate from D-glyceraldehyde 3-phosphate and pyruvate
Step 1 of 1: 1-deoxy-D-xylulose-5-phosphate synthase (EC 2.2.1.7). Genes: dxs (DVW87_02585, A0A369VW87)
  D-glyceraldehyde 3-phosphate + pyruvate + H(+) = 1-deoxy-D-xylulose 5-phosphate + CO2 [RHEA:12605]
